Peptidoglycan recycling in Pedosphaera parvula Ellin514

Class: Cell wall biogenesis. Proteins placed by automatic annotation (unreviewed entries).

Member: anhydro-N-acetylmuramic acid kinase (EC 2.7.1.170). Genes: anmK (Cflav_PD3865, B9XFY6)
  1,6-anhydro-N-acetyl-beta-muramate + ATP + H2O = N-acetyl-D-muramate 6-phosphate + ADP + H(+) [RHEA:24952]
